Organism: Pseudoduganella armeniaca. Proteins placed by automatic annotation (unreviewed entries).

Member: dTDP-4-dehydrorhamnose 3,5-epimerase (EC 5.1.3.13). Genes: rfbC (C9I28_05805, A0A2R4C6Q8)
  dTDP-4-dehydro-6-deoxy-alpha-D-glucose = dTDP-4-dehydro-beta-L-rhamnose [RHEA:16969]
Member: dTDP-4-dehydrorhamnose reductase (EC 1.1.1.133). Genes: rfbD (C9I28_05810, A0A2R4C6R6), C9I28_13440 (A0A2R4CHV6), C9I28_25210 (A0A2R4CI92)
  dTDP-beta-L-rhamnose + NADP(+) = dTDP-4-dehydro-beta-L-rhamnose + NADPH + H(+) [RHEA:21796]

Pathway: dTDP-L-rhamnose biosynthesis (carbohydrate biosynthesis) in Pseudoduganella armeniaca.
